Base excision repair - Clostridium saccharobutylicum
KEGG pathway csb03410
Organism: Clostridium saccharobutylicum (Prokaryotes > Bacteria > Clostridia > Clostridium)
Derived from the reference map by orthology, which does not show that the pathway is active here.
Class: Genetic Information Processing > Replication and repair

Base excision repair (BER) is the predominant DNA damage repair pathway for the processing of small base lesions, derived from oxidation and alkylation damages. BER is normally defined as DNA repair initiated by lesion-specific DNA glycosylases and completed by either of the two sub-pathways: short-patch BER where only one nucleotide is replaced and long-patch BER where 2-13 nucleotides are replaced. Each sub-pathway of BER relies on the formation of protein complexes that assemble at the site of the DNA lesion and facilitate repair in a coordinated fashion. This process of complex formation appears to provide an increase in specificity and efficiency to the BER pathway, thereby facilitating the maintenance of genome integrity by preventing the accumulation of highly toxic repair intermediates.

Genes:
- CLSA_c03620: N-glycosylase/DNA lyase [K03660; EC 3.2.2.-, 4.2.99.18]
- nth (CLSA_c40520): endonuclease III [K10773; EC 3.2.2.-, 4.2.99.18]
- ung (CLSA_c43400): uracil-DNA glycosylase Ung [K03648; EC 3.2.2.27]
- CLSA_c00910: putative 3-methyladenine DNA glycosylase [K03652; EC 3.2.2.21]
- exoA (CLSA_c15420): exodeoxyribonuclease ExoA [K01142; EC 3.1.11.2]
- nfo (CLSA_c14910): endonuclease 4 [K01151; EC 3.1.21.2]
- polA (CLSA_c11750): DNA polymerase I [K02335; EC 2.7.7.7]
- recJ2 (CLSA_c39930): single-stranded-DNA-specific exonuclease RecJ [K07462; EC 3.1.-.-]
- ligA (CLSA_c03820): DNA ligase LigA [K01972; EC 6.5.1.2]
